One subsystem of EMBL GEMs Coraliomargarita akajimensis DSM 45221, a genome-scale metabolic model of Coraliomargarita akajimensis DSM 45221: 12 reactions and 11 genes.
The model file names no subsystems; reactions are grouped by the subsystem or pathway that their identifiers have in BiGG, VMH, KEGG or MetaCyc, so a group may be only a fragment of its pathway.

reaction | equation | compartment | EC | gene rule | PMID
2-dehydro-3-deoxy-phosphogluconate aldolase | 2-Dehydro-3-deoxy-D-gluconate 6-phosphate → Glyceraldehyde 3-phosphate + Pyruvate | cytosol | 4.1.2.55 | WP_013042865.1 or WP_083777375.1 | -
Transaldolase | Glyceraldehyde 3-phosphate + Sedoheptulose 7-phosphate ⇌ D-Erythrose 4-phosphate + D-Fructose 6-phosphate | cytosol | 2.2.1.2 | WP_013044149.1 | -
Sedoheptulose 1,7-bisphosphate D-glyceraldehyde-3-phosphate-lyase | Sedoheptulose 1,7-bisphosphate ⇌ Dihydroxyacetone phosphate + D-Erythrose 4-phosphate | cytosol | 4.1.2.13 | - | -
Transketolase | D-Erythrose 4-phosphate + D-Xylulose 5-phosphate ⇌ D-Fructose 6-phosphate + Glyceraldehyde 3-phosphate | cytosol | 2.2.1.1 | WP_013044674.1 | -
Transketolase | Alpha-D-Ribose 5-phosphate + D-Xylulose 5-phosphate ⇌ Glyceraldehyde 3-phosphate + Sedoheptulose 7-phosphate | cytosol | 2.2.1.1 | WP_013044674.1 | -
Phosphofructokinase (s7p) | ATP + Sedoheptulose 7-phosphate → ADP + H+ + Sedoheptulose 1,7-bisphosphate | cytosol | 2.7.1.11 | WP_041745726.1 | -
Beta-D-Glucose-6-phosphate NADP+ 1-oxoreductase | Nicotinamide adenine dinucleotide phosphate + Beta D glucose 6 phosphate → 6-phospho-D-glucono-1,5-lactone + H+ + Nicotinamide adenine dinucleotide phosphate - reduced | cytosol | 1.1.1.49 | WP_013043939.1 | -
Glucose 6-phosphate dehydrogenase | D-Glucose 6-phosphate + Nicotinamide adenine dinucleotide phosphate ⇌ 6-phospho-D-glucono-1,5-lactone + H+ + Nicotinamide adenine dinucleotide phosphate - reduced | cytosol | 1.1.1.49 | WP_013043939.1 | -
6-phosphogluconolactonase | 6-phospho-D-glucono-1,5-lactone + H2O → 6-Phospho-D-gluconate + H+ | cytosol | 3.1.1.31 | WP_013042734.1 or WP_013044612.1 | -
Phosphogluconate dehydrogenase | 6-Phospho-D-gluconate + Nicotinamide adenine dinucleotide phosphate → CO2 + Nicotinamide adenine dinucleotide phosphate - reduced + D-Ribulose 5-phosphate | cytosol | 1.1.1.44 | WP_013043820.1 | -
Ribulose 5-phosphate 3-epimerase | D-Ribulose 5-phosphate ⇌ D-Xylulose 5-phosphate | cytosol | 5.1.3.1 | WP_013042905.1 | -
Ribose-5-phosphate isomerase | Alpha-D-Ribose 5-phosphate ⇌ D-Ribulose 5-phosphate | cytosol | 5.3.1.6 | WP_013044710.1 | -

Genes: WP_013042865.1, WP_083777375.1, WP_013043939.1, WP_013043820.1, WP_041745726.1, WP_013042734.1, WP_013044612.1, WP_013042905.1, WP_013044710.1, WP_013044149.1, WP_013044674.1

Subsystem: Pentose phosphate pathway